Halobacillus_sp_CORRECTED (javiersolerasanchez/TFG_MicrobialCommunity): Tyrosine metabolism
Organism: Halobacillus sp. BAB-2008
4 reactions and 1 gene.
The model file names no subsystems; reactions are grouped by the subsystem or pathway that their identifiers have in BiGG, VMH, KEGG or MetaCyc, so a group may be only a fragment of its pathway.

1. 3-Hydroxyphenylacetate,NADH:oxygen oxidoreductase (3-hydroxylating), EC 1.14.13.3, 1.14.14.9
   NADH + O2 + H+ + 3-Hydroxyphenylacetate → H2O + NAD + Homoprotocatechuate  (cytosol_0)
   Genes: fig|1246484.3.peg.1785

2. Reaction Added from: gene association: original name:2,4-dihydroxyhept-2-enedioate hydro-lyase added from:Halobacillus_sp__BAB-2008_SEED_model, EC 4.2.1.-
   H2O [cytosol_0] + 2-Hydroxyhepta-2,4-dienedioate [cytosol] → 2,4-Dihydroxyhept-2-enedioate [cytosol]

3. rxn02883, EC 4.2.1.-
   H2O [cytosol_0] + 2-Oxohept-3-enedioate [cytosol] ⇌ 2,4-Dihydroxyhept-2-enedioate [cytosol]

4. 4-hydroxyphenylacetate,NADH:oxygen oxidoreductase (3-hydroxylating), EC 1.14.13.3, 1.14.14.9
   NADH + O2 + H+ + 4-Hydroxyphenylacetate → H2O + NAD + Homoprotocatechuate  (cytosol_0)
   Genes: fig|1246484.3.peg.1785